Lipid IV(A) biosynthesis in Shewanella amazonensis SB2B

Class: Glycolipid biosynthesis. Proteins placed by automatic annotation (unreviewed entries).

Sub-pathway: lipid IV(A) from (3R)-3-hydroxytetradecanoyl-[acyl-carrier-protein] and UDP-N-acetyl-alpha-D-glucosamine
Step 1 of 6: acyl-[acyl-carrier-protein]--UDP-N-acetylglucosamine O-acyltransferase (EC 2.3.1.129). Genes: lpxA (Sama_1151, A1S4Q2)
  a (3R)-hydroxyacyl-[ACP] + UDP-N-acetyl-alpha-D-glucosamine = a UDP-3-O-[(3R)-3-hydroxyacyl]-N-acetyl-alpha-D-glucosamine + holo-[ACP] [RHEA:67812]
